Organism: Prochlorococcus marinus subsp. marinus str. CCMP1375. Proteins placed by automatic annotation (unreviewed entries).

Sub-pathway: L-serine from 3-phospho-D-glycerate
Step 1 of 3: phosphoglycerate dehydrogenase (EC 1.1.1.95); 2-oxoglutarate reductase (EC 1.1.1.399). Genes: serA (Pro_1436, Q7VAM4)
  (2R)-3-phosphoglycerate + NAD(+) = 3-phosphooxypyruvate + NADH + H(+) [RHEA:12641]
  (R)-2-hydroxyglutarate + NAD(+) = 2-oxoglutarate + NADH + H(+) [RHEA:49612]

Pathway: L-serine biosynthesis (amino-acid biosynthesis) in Prochlorococcus marinus subsp. marinus str. CCMP1375.
